D-gluconate degradation in Rhizophagus irregularis DAOM 197198w

Class: Carbohydrate acid metabolism. Proteins placed by automatic annotation (unreviewed entries).

Member: gluconokinase (EC 2.7.1.12). Genes: RirG_038710 (A0A015K214)
  D-gluconate + ATP = 6-phospho-D-gluconate + ADP + H(+) [RHEA:19433]
